Tetrahydrofolate interconversion in Lautropia mirabilis ATCC 51599

Class: One-carbon metabolism. Proteins placed by automatic annotation (unreviewed entries).

Member: glycine hydroxymethyltransferase (EC 2.1.2.1). Genes: glyA (HMPREF0551_0019, E7RU53)
  (6R)-5,10-methylene-5,6,7,8-tetrahydrofolate + glycine + H2O = (6S)-5,6,7,8-tetrahydrofolate + L-serine [RHEA:15481]
Member: methylenetetrahydrofolate reductase (NADH) (EC 1.5.1.54); methylenetetrahydrofolate reductase [NAD(P)H] (EC 1.5.1.20). Genes: metF (HMPREF0551_2332, E7S068)
  (6S)-5-methyl-5,6,7,8-tetrahydrofolate + NAD(+) = (6R)-5,10-methylene-5,6,7,8-tetrahydrofolate + NADH + H(+) [RHEA:19821]
Member: formate--tetrahydrofolate ligase (EC 6.3.4.3). Genes: fhs (HMPREF0551_0552, E7RV40)
  (6S)-5,6,7,8-tetrahydrofolate + formate + ATP = (6R)-10-formyltetrahydrofolate + ADP + phosphate [RHEA:20221]
Member: methylenetetrahydrofolate dehydrogenase (NADP(+)) (EC 1.5.1.5); methenyltetrahydrofolate cyclohydrolase (EC 3.5.4.9). Genes: folD (HMPREF0551_0597, E7RV85)
  (6R)-5,10-methylene-5,6,7,8-tetrahydrofolate + NADP(+) = (6R)-5,10-methenyltetrahydrofolate + NADPH [RHEA:22812]
  (6R)-5,10-methenyltetrahydrofolate + H2O = (6R)-10-formyltetrahydrofolate + H(+) [RHEA:23700]
